A KEGG organism pathway
Organism: Caballeronia sp. SBC2 (Prokaryotes > Bacteria > Betaproteobacteria > Caballeronia)
Projected from a reference pathway through KEGG orthologs, so not all of it need apply to this organism.

Reaction sequence 1:
Step 1: D-Fructose 6-phosphate => D-Glucosamine 6-phosphate. L-Glutamine + D-Fructose 6-phosphate <=> L-Glutamate + D-Glucosamine 6-phosphate (R00768, EC 2.6.1.16). Catalysed by glutamine---fructose-6-phosphate transaminase (isomerizing): glmS_1 (SBC2_03000), glmS_2 (SBC2_34190), glmS_3 (SBC2_38920).
Step 2: D-Glucosamine 6-phosphate <=> alpha-D-Glucosamine 1-phosphate. alpha-D-Glucosamine 1-phosphate <=> D-Glucosamine 6-phosphate (R02060, EC 5.4.2.10). Catalysed by phosphoglucosamine mutase: glmM (SBC2_25410).
Step 3: alpha-D-Glucosamine 1-phosphate => N-Acetyl-alpha-D-glucosamine 1-phosphate. Acetyl-CoA + alpha-D-Glucosamine 1-phosphate <=> CoA + N-Acetyl-alpha-D-glucosamine 1-phosphate (R05332, EC 2.3.1.157). Catalysed by bifunctional UDP-N-acetylglucosamine pyrophosphorylase / glucosamine-1-phosphate N-acetyltransferase: glmU_2 (SBC2_34200).
Step 4: N-Acetyl-alpha-D-glucosamine 1-phosphate => UDP-N-acetyl-alpha-D-glucosamine. UTP + N-Acetyl-alpha-D-glucosamine 1-phosphate <=> Diphosphate + UDP-N-acetyl-alpha-D-glucosamine (R00416, EC 2.7.7.23). Catalysed by bifunctional UDP-N-acetylglucosamine pyrophosphorylase / glucosamine-1-phosphate N-acetyltransferase: glmU_2.
Step 5: UDP-N-acetyl-alpha-D-glucosamine => UDP-N-acetyl-3-(1-carboxyvinyl)-D-glucosamine. Phosphoenolpyruvate + UDP-N-acetyl-alpha-D-glucosamine <=> UDP-N-acetyl-3-(1-carboxyvinyl)-D-glucosamine + Orthophosphate (R00660, EC 2.5.1.7). Catalysed by UDP-N-acetylglucosamine 1-carboxyvinyltransferase: murA_1 (SBC2_32070), murA_2 (SBC2_37920).
Step 6: UDP-N-acetyl-3-(1-carboxyvinyl)-D-glucosamine => UDP-N-acetylmuramate. UDP-N-acetylmuramate + NAD+ <=> UDP-N-acetyl-3-(1-carboxyvinyl)-D-glucosamine + NADH + H+ (R03191, EC 1.3.1.98). Catalysed by UDP-N-acetylmuramate dehydrogenase: murB (SBC2_29630). Alternatively: UDP-N-acetylmuramate + NADP+ <=> UDP-N-acetyl-3-(1-carboxyvinyl)-D-glucosamine + NADPH + H+ (R03192, EC 1.3.1.98). Catalysed by UDP-N-acetylmuramate dehydrogenase: murB.

Reaction sequence 2:
Step 1: alpha-D-Glucose => alpha-D-Glucose 6-phosphate. ATP + alpha-D-Glucose <=> ADP + alpha-D-Glucose 6-phosphate (R01786, EC 2.7.1.2). Catalysed by glucokinase: glk (SBC2_11180). Alternatively: Polyphosphate + alpha-D-Glucose <=> Polyphosphate + alpha-D-Glucose 6-phosphate (R02189, EC 2.7.1.63). Catalysed by polyphosphate glucokinase: ppgK (SBC2_65340).
Step 2: alpha-D-Glucose 6-phosphate <=> D-Glucose 1-phosphate. D-Glucose 1-phosphate <=> alpha-D-Glucose 6-phosphate (R00959, EC 5.4.2.2). Catalysed by phosphomannomutase / phosphoglucomutase: algC (SBC2_27900).
Step 3: D-Glucose 1-phosphate <=> UDP-glucose. UTP + D-Glucose 1-phosphate <=> Diphosphate + UDP-glucose (R00289, EC 2.7.7.9). Catalysed by UTP--glucose-1-phosphate uridylyltransferase: gtaB_1 (SBC2_24920), gtaB_2 (SBC2_28230), gtaB_3 (SBC2_28260).

Reaction sequence 3:
Step 1: 1,6-Anhydro-N-acetyl-beta-muramate => N-Acetylmuramic acid 6-phosphate. ATP + 1,6-Anhydro-N-acetyl-beta-muramate + H2O <=> ADP + N-Acetylmuramic acid 6-phosphate (R12755, EC 2.7.1.170). Catalysed by anhydro-N-acetylmuramic acid kinase: anmK (SBC2_04170).
Step 2: N-Acetylmuramic acid 6-phosphate => N-Acetylmuramate. N-Acetylmuramic acid 6-phosphate + H2O <=> N-Acetylmuramate + Orthophosphate (R11785, EC 3.1.3.105). Catalysed by N-acetyl-D-muramate 6-phosphate phosphatase: mupP (SBC2_26940).
Step 3: N-Acetylmuramate => N-Acetylmuramic acid alpha-1-phosphate. N-Acetylmuramate + ATP <=> N-Acetylmuramic acid alpha-1-phosphate + ADP (R11024, EC 2.7.1.221). Catalysed by N-acetylmuramate 1-kinase: amgK (SBC2_05450).
Step 4: N-Acetylmuramic acid alpha-1-phosphate => UDP-N-acetylmuramate. N-Acetylmuramic acid alpha-1-phosphate + UTP <=> UDP-N-acetylmuramate + Diphosphate (R11025, EC 2.7.7.99). Catalysed by N-acetyl-alpha-D-muramate 1-phosphate uridylyltransferase: murU (SBC2_05440).

Reaction sequence 4:
Step 1: D-Fructose 6-phosphate <=> D-Mannose 6-phosphate. D-Mannose 6-phosphate <=> D-Fructose 6-phosphate (R00772, EC 5.3.1.8). Catalysed by mannose-1-phosphate guanylyltransferase / mannose-6-phosphate isomerase: algA_1 (SBC2_21380), algA_2 (SBC2_28180), algA_3 (SBC2_28480), algA_4 (SBC2_28780).
Step 2: D-Mannose 6-phosphate <=> D-Mannose 1-phosphate (R01818, EC 5.4.2.8). Catalysed by phosphomannomutase / phosphoglucomutase: algC.
Step 3: D-Mannose 1-phosphate <=> GDP-mannose. GTP + D-Mannose 1-phosphate <=> Diphosphate + GDP-mannose (R00885, EC 2.7.7.13). Catalysed by mannose-1-phosphate guanylyltransferase / mannose-6-phosphate isomerase: algA_1, algA_2, algA_3, algA_4.
Step 4: GDP-mannose => GDP-4-dehydro-6-deoxy-D-mannose. GDP-mannose <=> GDP-4-dehydro-6-deoxy-D-mannose + H2O (R00888, EC 4.2.1.47). Catalysed by GDPmannose 4,6-dehydratase: gmd_1 (SBC2_28140), gmd_2 (SBC2_29070).
Step 5: GDP-4-dehydro-6-deoxy-D-mannose => GDP-4-amino-4,6-dideoxy-alpha-D-mannose. GDP-4-amino-4,6-dideoxy-alpha-D-mannose + 2-Oxoglutarate <=> GDP-4-dehydro-6-deoxy-D-mannose + L-Glutamate (R10460, EC 2.6.1.102). Catalysed by perosamine synthetase: per (SBC2_28980).

Further reactions:
  UDP-glucose => UDP-glucuronate. UDP-glucose + H2O + 2 NAD+ <=> UDP-glucuronate + 2 NADH + 2 H+ (R00286, EC 1.1.1.22). Catalysed by UDPglucose 6-dehydrogenase: tuaD (SBC2_26790), rkpK (SBC2_28460).
  UDP-glucose <=> UDP-alpha-D-galactose (R00291, EC 5.1.3.2). Catalysed by UDP-glucose 4-epimerase: lnpD (SBC2_27940).
  UDP-N-acetyl-alpha-D-glucosamine <=> UDP-N-acetyl-D-galactosamine (R00418, EC 5.1.3.7). Catalysed by UDP-N-acetylglucosamine/UDP-N-acetyl-alpha-D-glucosaminouronate 4-epimerase: wbgU (SBC2_28700).
  UDP-N-acetyl-alpha-D-glucosamine <=> UDP-N-acetyl-D-mannosamine (R00420, EC 5.1.3.14). Catalysed by UDP-N-acetylglucosamine 2-epimerase (non-hydrolysing): wecB (SBC2_00220).
  N-Acetyl-D-glucosamine 6-phosphate => D-Glucosamine 6-phosphate. N-Acetyl-D-glucosamine 6-phosphate + H2O <=> D-Glucosamine 6-phosphate + Acetate (R02059, EC 3.5.1.25). Catalysed by N-acetylglucosamine-6-phosphate deacetylase: nagA (SBC2_02990).
  N-Acetyl-D-glucosamine => N-Acetyl-D-glucosamine 6-phosphate. Protein N(pi)-phospho-L-histidine + N-Acetyl-D-glucosamine <=> Protein histidine + N-Acetyl-D-glucosamine 6-phosphate (R05199, EC 2.7.1.193). Catalysed by N-acetylglucosamine PTS system EIICBA or EIICB component: nagE (SBC2_03020).
  N-Acetyl-D-glucosamine => N-Acetyl-alpha-D-glucosamine 1-phosphate. N-Acetyl-D-glucosamine + ATP <=> N-Acetyl-alpha-D-glucosamine 1-phosphate + ADP (R08968, EC 2.7.1.162, 2.7.1.-). Catalysed by N-acetylmuramate 1-kinase: amgK.
  D-Glucosamine => D-Glucosamine 6-phosphate. ATP + D-Glucosamine <=> ADP + D-Glucosamine 6-phosphate (R01961, EC 2.7.1.8). Catalysed by glucosamine kinase: SBC2_02000.
  Chitobiose => N-Acetyl-D-glucosamine. Chitobiose + H2O <=> 2 N-Acetyl-D-glucosamine (R00022, EC 3.2.1.52). Catalysed by beta-N-acetylhexosaminidase: nagZ (SBC2_25770); hexosaminidase: chb (SBC2_06590).
  alpha-D-Glucose 6-phosphate <=> beta-D-Fructose 6-phosphate (R02740, EC 5.3.1.9). Catalysed by glucose-6-phosphate isomerase: pgi (SBC2_18450).
  alpha-D-Glucose 6-phosphate <=> D-Fructose 6-phosphate (R13199, EC 5.3.1.9). Catalysed by glucose-6-phosphate isomerase: pgi.
  D-Glucose 1-phosphate <=> ADP-glucose. ATP + D-Glucose 1-phosphate <=> Diphosphate + ADP-glucose (R00948, EC 2.7.7.27). Catalysed by glucose-1-phosphate adenylyltransferase: glgC (SBC2_65190).
  D-Glucose 1-phosphate <=> CDP-glucose. CTP + D-Glucose 1-phosphate <=> Diphosphate + CDP-glucose (R00956, EC 2.7.7.33). Catalysed by glucose-1-phosphate cytidylyltransferase: rfbF (SBC2_28840).
  D-Glucose 1-phosphate => dTDP-glucose. dTTP + D-Glucose 1-phosphate <=> Diphosphate + dTDP-glucose (R02328, EC 2.7.7.24). Catalysed by glucose-1-phosphate thymidylyltransferase: rfbA (SBC2_29110).
  D-Mannose => D-Mannose 6-phosphate. Protein N(pi)-phospho-L-histidine + D-Mannose <=> Protein histidine + D-Mannose 6-phosphate (R02630, EC 2.7.1.191). Catalysed by mannose PTS system EIIA component: SBC2_02700.
  D-Fructose => D-Fructose 6-phosphate. ATP + D-Fructose <=> ADP + D-Fructose 6-phosphate (R00760, EC 2.7.1.4). Catalysed by fructokinase: scrK (SBC2_01530).

Name of this pathway: Amino sugar and nucleotide sugar metabolism - Caballeronia sp. SBC2
KEGG pathway caba00520
Class: Metabolism > Glycan biosynthesis and metabolism

Modules complete in this genome:
  UDP-Glc biosynthesis, Glc => UDP-Glc (M00549)
  UDP-GlcNAc biosynthesis, prokaryotes, Fru-6P => UDP-GlcNAc (M00909)
  UDP-MurNAc biosynthesis, Fru-6P => UDP-MurNAc (M00995)
  GDP-D-Rha4N biosynthesis, Fru-6P => GDP-D-Rha4N (M01006)
  UDP-MurNAc biosynthesis, anhMurNAc => UDP-MurNAc (M00996)
  GDP-Man biosynthesis, Fru-6P => GDP-Man (M01000)
